DTDP-L-rhamnose biosynthesis in Paenibacillus donghaensis

Class: Carbohydrate biosynthesis. Proteins placed by automatic annotation (unreviewed entries).

Member: dTDP-4-dehydrorhamnose 3,5-epimerase (EC 5.1.3.13). Genes: rfbC (B9T62_03000, A0A2Z2KAD2), rfbC (B9T62_25280, A0A2Z2KQY8)
  dTDP-4-dehydro-6-deoxy-alpha-D-glucose = dTDP-4-dehydro-beta-L-rhamnose [RHEA:16969]
Other members. Genes: B9T62_25810 (A0A2Z2KB12), B9T62_25305 (A0A2Z2KDQ8), rfbD (B9T62_28960, A0A2Z2KWF8)
